Thhalv10023643m.g targets
Eutrema salsugineum, PlantRegMap

Method: promoter motif matches that lie in conserved elements or pass the FunTFBS conservation filter

Targets with a functional binding site (FunTFBS) (429):
Thhalv10003510m.g, Thhalv10029315m.g, Thhalv10013740m.g, Thhalv10029081m.g, Thhalv10013947m.g, Thhalv10013934m.g, Thhalv10007967m.g, Thhalv10004366m.g, Thhalv10027037m.g, Thhalv10005540m.g, Thhalv10008846m.g, Thhalv10002587m.g, Thhalv10015018m.g, Thhalv10015228m.g, Thhalv10000043m.g, Thhalv10022641m.g, Thhalv10014558m.g, Thhalv10025474m.g, Thhalv10003930m.g, Thhalv10013153m.g, Thhalv10009787m.g, Thhalv10017713m.g, Thhalv10013805m.g, Thhalv10027215m.g, Thhalv10026042m.g,
Thhalv10001683m.g, Thhalv10025930m.g, Thhalv10011452m.g, Thhalv10019134m.g, Thhalv10001576m.g, Thhalv10010582m.g, Thhalv10026245m.g, Thhalv10017925m.g, Thhalv10026959m.g, Thhalv10008533m.g, Thhalv10028560m.g, Thhalv10019242m.g, Thhalv10008985m.g, Thhalv10013505m.g, Thhalv10011676m.g, Thhalv10021013m.g, Thhalv10000134m.g, Thhalv10006088m.g, Thhalv10008757m.g, Thhalv10020441m.g, Thhalv10001426m.g, Thhalv10003728m.g, Thhalv10006565m.g, Thhalv10010297m.g, Thhalv10008173m.g,
Thhalv10006882m.g, Thhalv10000986m.g, Thhalv10005748m.g, Thhalv10005790m.g, Thhalv10007091m.g, Thhalv10014313m.g, Thhalv10028927m.g, Thhalv10004637m.g, Thhalv10022555m.g, Thhalv10025098m.g, Thhalv10021475m.g, Thhalv10020337m.g, Thhalv10014329m.g, Thhalv10001379m.g, Thhalv10023687m.g, Thhalv10019634m.g, Thhalv10018656m.g, Thhalv10008422m.g, Thhalv10009812m.g, Thhalv10017149m.g, Thhalv10024346m.g, Thhalv10024776m.g, Thhalv10019986m.g, Thhalv10012514m.g, Thhalv10016894m.g,
Thhalv10016685m.g, Thhalv10013895m.g, Thhalv10016838m.g, Thhalv10018129m.g, Thhalv10014541m.g, Thhalv10007548m.g, Thhalv10014064m.g, Thhalv10008718m.g, Thhalv10010807m.g, Thhalv10004241m.g, Thhalv10000365m.g, Thhalv10008559m.g, Thhalv10008399m.g, Thhalv10008481m.g, Thhalv10024750m.g, Thhalv10004869m.g, Thhalv10001914m.g, Thhalv10028400m.g, Thhalv10027782m.g, Thhalv10008197m.g, Thhalv10028806m.g, Thhalv10018839m.g, Thhalv10027383m.g, Thhalv10011883m.g, Thhalv10027472m.g,
Thhalv10008258m.g, Thhalv10022565m.g, Thhalv10010227m.g, Thhalv10003657m.g, Thhalv10003590m.g, Thhalv10028867m.g, Thhalv10028644m.g, Thhalv10013856m.g, Thhalv10027167m.g, Thhalv10020350m.g, Thhalv10026383m.g, Thhalv10013967m.g, Thhalv10003661m.g, Thhalv10024340m.g, Thhalv10015252m.g, Thhalv10013215m.g, Thhalv10007003m.g, Thhalv10028649m.g, Thhalv10021391m.g, Thhalv10026455m.g, Thhalv10027342m.g, Thhalv10026675m.g, Thhalv10023395m.g, Thhalv10006102m.g, Thhalv10010678m.g,
Thhalv10024716m.g, Thhalv10016276m.g, Thhalv10015871m.g, Thhalv10010417m.g, Thhalv10001981m.g, Thhalv10015744m.g, Thhalv10023333m.g, Thhalv10004027m.g, Thhalv10007661m.g, Thhalv10003995m.g, Thhalv10020809m.g, Thhalv10006358m.g, Thhalv10008810m.g, Thhalv10024712m.g, Thhalv10019253m.g, Thhalv10009848m.g, Thhalv10009681m.g, Thhalv10004810m.g, Thhalv10017199m.g, Thhalv10008099m.g, Thhalv10022440m.g, Thhalv10028992m.g, Thhalv10019600m.g, Thhalv10013041m.g, Thhalv10018151m.g,
Thhalv10003842m.g, Thhalv10019254m.g, Thhalv10028881m.g, Thhalv10009273m.g, Thhalv10013287m.g, Thhalv10017150m.g, Thhalv10021029m.g, Thhalv10001965m.g, Thhalv10020734m.g, Thhalv10006631m.g, Thhalv10009042m.g, Thhalv10021456m.g, Thhalv10017183m.g, Thhalv10007791m.g, Thhalv10010814m.g, Thhalv10020323m.g, Thhalv10010601m.g, Thhalv10007178m.g, Thhalv10018941m.g, Thhalv10016123m.g, Thhalv10018412m.g, Thhalv10007089m.g, Thhalv10027899m.g, Thhalv10009553m.g, Thhalv10013010m.g,
Thhalv10013566m.g, Thhalv10001944m.g, Thhalv10026227m.g, Thhalv10006191m.g, Thhalv10005896m.g, Thhalv10018742m.g, Thhalv10026012m.g, Thhalv10021913m.g, Thhalv10003161m.g, Thhalv10024532m.g, Thhalv10019959m.g, Thhalv10016645m.g, Thhalv10024874m.g, Thhalv10021092m.g, Thhalv10005800m.g, Thhalv10015250m.g, Thhalv10018625m.g, Thhalv10003206m.g, Thhalv10025991m.g, Thhalv10018439m.g, Thhalv10007062m.g, Thhalv10010910m.g, Thhalv10002536m.g, Thhalv10004925m.g, Thhalv10018818m.g,
Thhalv10004516m.g, Thhalv10001614m.g, Thhalv10014291m.g, Thhalv10026482m.g, Thhalv10006547m.g, Thhalv10026278m.g, Thhalv10010324m.g, Thhalv10010801m.g, Thhalv10006756m.g, Thhalv10008504m.g, Thhalv10020153m.g, Thhalv10006166m.g, Thhalv10007328m.g, Thhalv10027892m.g, Thhalv10004248m.g, Thhalv10003690m.g, Thhalv10021402m.g, Thhalv10023668m.g, Thhalv10025341m.g, Thhalv10002409m.g, Thhalv10026705m.g, Thhalv10024186m.g, Thhalv10028645m.g, Thhalv10010245m.g, Thhalv10004906m.g,
Thhalv10026034m.g, Thhalv10003831m.g, Thhalv10014353m.g, Thhalv10008674m.g, Thhalv10024297m.g, Thhalv10028153m.g, Thhalv10005060m.g, Thhalv10010856m.g, Thhalv10004055m.g, Thhalv10018715m.g, Thhalv10015740m.g, Thhalv10003719m.g, Thhalv10010636m.g, Thhalv10014539m.g, Thhalv10008473m.g, Thhalv10025959m.g, Thhalv10005235m.g, Thhalv10009638m.g, Thhalv10014069m.g, Thhalv10028932m.g, Thhalv10000103m.g, Thhalv10020957m.g, Thhalv10026152m.g, Thhalv10019965m.g, Thhalv10014361m.g,
Thhalv10018403m.g, Thhalv10012593m.g, Thhalv10028825m.g, Thhalv10012937m.g, Thhalv10024771m.g, Thhalv10003173m.g, Thhalv10011801m.g, Thhalv10018543m.g, Thhalv10021990m.g, Thhalv10015477m.g, Thhalv10012787m.g, Thhalv10011840m.g, Thhalv10020092m.g, Thhalv10026871m.g, Thhalv10024553m.g, Thhalv10019838m.g, Thhalv10026567m.g, Thhalv10013234m.g, Thhalv10014672m.g, Thhalv10007356m.g, Thhalv10028939m.g, Thhalv10005101m.g, Thhalv10018523m.g, Thhalv10013622m.g, Thhalv10025230m.g,
Thhalv10002057m.g, Thhalv10002049m.g, Thhalv10021063m.g, Thhalv10011814m.g, Thhalv10026916m.g, Thhalv10004339m.g, Thhalv10016643m.g, Thhalv10023627m.g, Thhalv10002543m.g, Thhalv10021240m.g, Thhalv10018288m.g, Thhalv10022101m.g, Thhalv10028731m.g, Thhalv10006963m.g, Thhalv10014364m.g, Thhalv10011577m.g, Thhalv10007520m.g, Thhalv10024681m.g, Thhalv10007946m.g, Thhalv10004679m.g, Thhalv10002385m.g, Thhalv10027955m.g, Thhalv10020616m.g, Thhalv10014775m.g, Thhalv10010756m.g,
Thhalv10018265m.g, Thhalv10021052m.g, Thhalv10015666m.g, Thhalv10003752m.g, Thhalv10020730m.g, Thhalv10010919m.g, Thhalv10022862m.g, Thhalv10002475m.g, Thhalv10018946m.g, Thhalv10013369m.g, Thhalv10012854m.g, Thhalv10022028m.g, Thhalv10002154m.g, Thhalv10005051m.g, Thhalv10024970m.g, Thhalv10028737m.g, Thhalv10018241m.g, Thhalv10012789m.g, Thhalv10021137m.g, Thhalv10017141m.g, Thhalv10008122m.g, Thhalv10021161m.g, Thhalv10004563m.g, Thhalv10008887m.g, Thhalv10014186m.g,
Thhalv10009143m.g, Thhalv10014240m.g, Thhalv10005724m.g, Thhalv10004460m.g, Thhalv10021377m.g, Thhalv10004405m.g, Thhalv10014107m.g, Thhalv10024414m.g, Thhalv10025332m.g, Thhalv10010408m.g, Thhalv10008385m.g, Thhalv10024756m.g, Thhalv10028803m.g, Thhalv10021410m.g, Thhalv10005837m.g, Thhalv10007923m.g, Thhalv10016287m.g, Thhalv10013539m.g, Thhalv10008458m.g, Thhalv10018000m.g, Thhalv10011167m.g, Thhalv10028698m.g, Thhalv10001633m.g, Thhalv10015875m.g, Thhalv10012642m.g,
Thhalv10025616m.g, Thhalv10016318m.g, Thhalv10024286m.g, Thhalv10020273m.g, Thhalv10021676m.g, Thhalv10006890m.g, Thhalv10001130m.g, Thhalv10029019m.g, Thhalv10009943m.g, Thhalv10001458m.g, Thhalv10021412m.g, Thhalv10015486m.g, Thhalv10023320m.g, Thhalv10016715m.g, Thhalv10028789m.g, Thhalv10018755m.g, Thhalv10009004m.g, Thhalv10010244m.g, Thhalv10020306m.g, Thhalv10027805m.g, Thhalv10002472m.g, Thhalv10000075m.g, Thhalv10006090m.g, Thhalv10019302m.g, Thhalv10014897m.g,
Thhalv10019197m.g, Thhalv10013450m.g, Thhalv10028926m.g, Thhalv10025733m.g, Thhalv10010414m.g, Thhalv10002588m.g, Thhalv10014851m.g, Thhalv10025956m.g, Thhalv10014766m.g, Thhalv10014393m.g, Thhalv10013349m.g, Thhalv10018998m.g, Thhalv10010535m.g, Thhalv10021434m.g, Thhalv10008123m.g, Thhalv10007149m.g, Thhalv10010404m.g, Thhalv10020332m.g, Thhalv10021802m.g, Thhalv10011629m.g, Thhalv10008791m.g, Thhalv10006037m.g, Thhalv10001817m.g, Thhalv10016687m.g, Thhalv10008228m.g,
Thhalv10006194m.g, Thhalv10001647m.g, Thhalv10025462m.g, Thhalv10005405m.g, Thhalv10015611m.g, Thhalv10006305m.g, Thhalv10017525m.g, Thhalv10013753m.g, Thhalv10007843m.g, Thhalv10025761m.g, Thhalv10018704m.g, Thhalv10006426m.g, Thhalv10005967m.g, Thhalv10020137m.g, Thhalv10014307m.g, Thhalv10010751m.g, Thhalv10013463m.g, Thhalv10019416m.g, Thhalv10003742m.g, Thhalv10028829m.g, Thhalv10025194m.g, Thhalv10000158m.g, Thhalv10006085m.g, Thhalv10007850m.g, Thhalv10018683m.g,
Thhalv10015471m.g, Thhalv10011279m.g, Thhalv10019300m.g, Thhalv10010997m.g

Targets with a motif in a conserved element (323):
Thhalv10000004m.g, Thhalv10000032m.g, Thhalv10000039m.g, Thhalv10000054m.g, Thhalv10000118m.g, Thhalv10000217m.g, Thhalv10000332m.g, Thhalv10000340m.g, Thhalv10000461m.g, Thhalv10000545m.g, Thhalv10000588m.g, Thhalv10000626m.g, Thhalv10000627m.g, Thhalv10000696m.g, Thhalv10000738m.g, Thhalv10000783m.g, Thhalv10000803m.g, Thhalv10000969m.g, Thhalv10001040m.g, Thhalv10001235m.g, Thhalv10001248m.g, Thhalv10001309m.g, Thhalv10001413m.g, Thhalv10001488m.g, Thhalv10001498m.g,
Thhalv10001566m.g, Thhalv10001593m.g, Thhalv10001719m.g, Thhalv10001853m.g, Thhalv10002433m.g, Thhalv10002565m.g, Thhalv10002675m.g, Thhalv10002998m.g, Thhalv10003526m.g, Thhalv10003581m.g, Thhalv10003614m.g, Thhalv10003628m.g, Thhalv10003773m.g, Thhalv10003870m.g, Thhalv10003902m.g, Thhalv10004021m.g, Thhalv10004034m.g, Thhalv10004053m.g, Thhalv10004092m.g, Thhalv10004144m.g, Thhalv10004212m.g, Thhalv10004263m.g, Thhalv10004278m.g, Thhalv10004312m.g, Thhalv10004314m.g,
Thhalv10004386m.g, Thhalv10004431m.g, Thhalv10004442m.g, Thhalv10004448m.g, Thhalv10004528m.g, Thhalv10004568m.g, Thhalv10004605m.g, Thhalv10004607m.g, Thhalv10004620m.g, Thhalv10004674m.g, Thhalv10004678m.g, Thhalv10004693m.g, Thhalv10004786m.g, Thhalv10004844m.g, Thhalv10005018m.g, Thhalv10005083m.g, Thhalv10005230m.g, Thhalv10005254m.g, Thhalv10005460m.g, Thhalv10005495m.g, Thhalv10005603m.g, Thhalv10005632m.g, Thhalv10005678m.g, Thhalv10005726m.g, Thhalv10005897m.g,
Thhalv10005945m.g, Thhalv10006081m.g, Thhalv10006095m.g, Thhalv10006258m.g, Thhalv10006282m.g, Thhalv10006294m.g, Thhalv10006605m.g, Thhalv10006741m.g, Thhalv10006889m.g, Thhalv10006955m.g, Thhalv10007011m.g, Thhalv10007169m.g, Thhalv10007175m.g, Thhalv10007232m.g, Thhalv10007301m.g, Thhalv10007357m.g, Thhalv10007430m.g, Thhalv10007440m.g, Thhalv10007482m.g, Thhalv10007522m.g, Thhalv10007582m.g, Thhalv10007627m.g, Thhalv10007867m.g, Thhalv10007919m.g, Thhalv10007982m.g,
Thhalv10008066m.g, Thhalv10008125m.g, Thhalv10008146m.g, Thhalv10008161m.g, Thhalv10008172m.g, Thhalv10008190m.g, Thhalv10008247m.g, Thhalv10008268m.g, Thhalv10008371m.g, Thhalv10008480m.g, Thhalv10008517m.g, Thhalv10008518m.g, Thhalv10008700m.g, Thhalv10009069m.g, Thhalv10009096m.g, Thhalv10009150m.g, Thhalv10009164m.g, Thhalv10009312m.g, Thhalv10009416m.g, Thhalv10009486m.g, Thhalv10009503m.g, Thhalv10009659m.g, Thhalv10009678m.g, Thhalv10009826m.g, Thhalv10009861m.g,
Thhalv10010121m.g, Thhalv10010138m.g, Thhalv10010203m.g, Thhalv10010235m.g, Thhalv10010333m.g, Thhalv10010338m.g, Thhalv10010366m.g, Thhalv10010434m.g, Thhalv10010669m.g, Thhalv10010745m.g, Thhalv10010885m.g, Thhalv10011020m.g, Thhalv10011022m.g, Thhalv10011171m.g, Thhalv10011251m.g, Thhalv10011318m.g, Thhalv10011340m.g, Thhalv10011350m.g, Thhalv10011359m.g, Thhalv10011361m.g, Thhalv10011405m.g, Thhalv10011438m.g, Thhalv10011458m.g, Thhalv10011502m.g, Thhalv10011515m.g,
Thhalv10011583m.g, Thhalv10011735m.g, Thhalv10011799m.g, Thhalv10011820m.g, Thhalv10011821m.g, Thhalv10012306m.g, Thhalv10012430m.g, Thhalv10012443m.g, Thhalv10012463m.g, Thhalv10012623m.g, Thhalv10012644m.g, Thhalv10012864m.g, Thhalv10012903m.g, Thhalv10013021m.g, Thhalv10013216m.g, Thhalv10013407m.g, Thhalv10013579m.g, Thhalv10013682m.g, Thhalv10013734m.g, Thhalv10013736m.g, Thhalv10013774m.g, Thhalv10013779m.g, Thhalv10013887m.g, Thhalv10013971m.g, Thhalv10014028m.g,
Thhalv10014130m.g, Thhalv10014211m.g, Thhalv10014318m.g, Thhalv10014321m.g, Thhalv10014431m.g, Thhalv10014453m.g, Thhalv10014568m.g, Thhalv10014685m.g, Thhalv10014755m.g, Thhalv10014763m.g, Thhalv10014906m.g, Thhalv10014988m.g, Thhalv10015060m.g, Thhalv10015075m.g, Thhalv10015159m.g, Thhalv10015364m.g, Thhalv10015372m.g, Thhalv10015459m.g, Thhalv10015639m.g, Thhalv10015907m.g, Thhalv10016012m.g, Thhalv10016174m.g, Thhalv10016234m.g, Thhalv10016268m.g, Thhalv10016341m.g,
Thhalv10016417m.g, Thhalv10016594m.g, Thhalv10016600m.g, Thhalv10016617m.g, Thhalv10016641m.g, Thhalv10016651m.g, Thhalv10016714m.g, Thhalv10016761m.g, Thhalv10016762m.g, Thhalv10016991m.g, Thhalv10016998m.g, Thhalv10017227m.g, Thhalv10017366m.g, Thhalv10017965m.g, Thhalv10018306m.g, Thhalv10018309m.g, Thhalv10018352m.g, Thhalv10018450m.g, Thhalv10018661m.g, Thhalv10018686m.g, Thhalv10018739m.g, Thhalv10018921m.g, Thhalv10018982m.g, Thhalv10019004m.g, Thhalv10019012m.g,
Thhalv10019020m.g, Thhalv10019035m.g, Thhalv10019262m.g, Thhalv10019265m.g, Thhalv10019420m.g, Thhalv10019441m.g, Thhalv10019652m.g, Thhalv10019774m.g, Thhalv10019848m.g, Thhalv10019854m.g, Thhalv10019915m.g, Thhalv10019953m.g, Thhalv10019971m.g, Thhalv10020002m.g, Thhalv10020168m.g, Thhalv10020379m.g, Thhalv10020432m.g, Thhalv10020498m.g, Thhalv10020504m.g, Thhalv10020559m.g, Thhalv10020615m.g, Thhalv10020631m.g, Thhalv10020776m.g, Thhalv10020819m.g, Thhalv10020907m.g,
Thhalv10020999m.g, Thhalv10021014m.g, Thhalv10021196m.g, Thhalv10021199m.g, Thhalv10021213m.g, Thhalv10021307m.g, Thhalv10021400m.g, Thhalv10021428m.g, Thhalv10021441m.g, Thhalv10021446m.g, Thhalv10021565m.g, Thhalv10021582m.g, Thhalv10021729m.g, Thhalv10021813m.g, Thhalv10021838m.g, Thhalv10021922m.g, Thhalv10022168m.g, Thhalv10022595m.g, Thhalv10022608m.g, Thhalv10022795m.g, Thhalv10022821m.g, Thhalv10023564m.g, Thhalv10023591m.g, Thhalv10023593m.g, Thhalv10024221m.g,
Thhalv10024382m.g, Thhalv10024464m.g, Thhalv10024512m.g, Thhalv10024528m.g, Thhalv10024702m.g, Thhalv10024714m.g, Thhalv10024775m.g, Thhalv10024813m.g, Thhalv10024906m.g, Thhalv10024933m.g, Thhalv10025059m.g, Thhalv10025200m.g, Thhalv10025403m.g, Thhalv10025544m.g, Thhalv10025554m.g, Thhalv10025622m.g, Thhalv10025711m.g, Thhalv10025775m.g, Thhalv10025918m.g, Thhalv10025979m.g, Thhalv10026008m.g, Thhalv10026106m.g, Thhalv10026164m.g, Thhalv10026250m.g, Thhalv10026288m.g,
Thhalv10026347m.g, Thhalv10026380m.g, Thhalv10026393m.g, Thhalv10026397m.g, Thhalv10026558m.g, Thhalv10026834m.g, Thhalv10027223m.g, Thhalv10027618m.g, Thhalv10027621m.g, Thhalv10028131m.g, Thhalv10028138m.g, Thhalv10028149m.g, Thhalv10028165m.g, Thhalv10028520m.g, Thhalv10028551m.g, Thhalv10028623m.g, Thhalv10029012m.g, Thhalv10029020m.g, Thhalv10029025m.g, Thhalv10029065m.g, Thhalv10029186m.g, Thhalv10029347m.g, Thhalv10029353m.g
